A KEGG organism pathway
Organism: Leisingera methylohalidivorans (Prokaryotes > Bacteria > Alphaproteobacteria > Leisingera)
The steps and any description are KEGG's general ones. This genome's genes are matched to them by orthology.
Only part of this genome's gene assignments is listed here.

Reaction sequence 1 (genes listed for only part of it)
Step 1: D-Erythrose 4-phosphate <=> 4-Phospho-D-erythronate. Reaction R01825.
Step 2: 4-Phospho-D-erythronate <=> 2-Oxo-3-hydroxy-4-phosphobutanoate. Reaction R04210.
Step 3: 2-Oxo-3-hydroxy-4-phosphobutanoate <=> O-Phospho-4-hydroxy-L-threonine. O-Phospho-4-hydroxy-L-threonine + 2-Oxoglutarate <=> 2-Oxo-3-hydroxy-4-phosphobutanoate + L-Glutamate (R05085, EC 2.6.1.52). Catalysed by phosphoserine aminotransferase: METH_21030.
Step 4: O-Phospho-4-hydroxy-L-threonine => 2-Amino-3-oxo-4-phosphonooxybutyrate. O-Phospho-4-hydroxy-L-threonine + NAD+ <=> 2-Amino-3-oxo-4-phosphonooxybutyrate + NADH + H+ (R05681, EC 1.1.1.262). Catalysed by 4-hydroxythreonine-4-phosphate dehydrogenase: METH_10710.
Step 5: 2-Amino-3-oxo-4-phosphonooxybutyrate => 3-Amino-2-oxopropyl phosphate. 2-Amino-3-oxo-4-phosphonooxybutyrate <=> 3-Amino-2-oxopropyl phosphate + CO2 (R07406, EC 1.1.1.262). Catalysed by 4-hydroxythreonine-4-phosphate dehydrogenase: METH_10710.
Step 6: 3-Amino-2-oxopropyl phosphate => Pyridoxine phosphate. 3-Amino-2-oxopropyl phosphate + 1-Deoxy-D-xylulose 5-phosphate <=> Pyridoxine phosphate + Orthophosphate + 2 H2O (R05838, EC 2.6.99.2). Catalysed by pyridoxine 5-phosphate synthase: METH_00755, METH_10720.
Step 7: Pyridoxine phosphate => Pyridoxal phosphate. Pyridoxine phosphate + Oxygen <=> Hydrogen peroxide + Pyridoxal phosphate (R00278, EC 1.4.3.5). Catalysed by pyridoxamine 5'-phosphate oxidase: METH_08875.

Further reactions
  O-Phospho-4-hydroxy-L-threonine => 4-Hydroxy-L-threonine. O-Phospho-4-hydroxy-L-threonine + H2O <=> 4-Hydroxy-L-threonine + Orthophosphate (R05086, EC 4.2.3.1). Catalysed by threonine synthase: METH_13665.
  Pyridoxine <=> Pyridoxal. Pyridoxine + Oxygen <=> Pyridoxal + Hydrogen peroxide (R01711, EC 1.4.3.5). Catalysed by pyridoxamine 5'-phosphate oxidase: METH_08875.
  Pyridoxamine phosphate => Pyridoxal phosphate. Pyridoxamine phosphate + H2O + Oxygen <=> Pyridoxal phosphate + Ammonia + Hydrogen peroxide (R00277, EC 1.4.3.5). Catalysed by pyridoxamine 5'-phosphate oxidase: METH_08875.
  Pyridoxamine <=> Pyridoxal. Pyridoxamine + H2O + Oxygen <=> Pyridoxal + Ammonia + Hydrogen peroxide (R01710, EC 1.4.3.5). Catalysed by pyridoxamine 5'-phosphate oxidase: METH_08875.

This pathway is Vitamin B6 metabolism - Leisingera methylohalidivorans.
KEGG pathway lmd00750
Class: Metabolism > Metabolism of cofactors and vitamins
